Exchange and demand reactions in Naumovozyma castellii
Subsystem of ecModel_batch_improved (Yeast-Species-GEMs, ec_Naumovozyma_castellii_GEM), a genome-scale metabolic model of Naumovozyma castellii. It holds 495 reactions.

Boundary reactions, extracellular, leaves the system: (1->3)-beta-D-glucan; (R)-carnitine; (R)-lactate; (R)-mevalonate; (R)-pantothenate; (R,R)-2,3-butanediol; (S)-3-methyl-2-oxopentanoate; (S)-lactate; (S)-malate; 1-(sn-glycero-3-phospho)-1D-myo-inositol; 1-acylglycerophosphocholine; 2'-deoxyadenosine; 2'-deoxyguanosine; 2'-deoxyinosine; 2'-deoxyuridine; 2-isopropylmalate; 2-methylbutanal; 2-methylbutanol; 2-methylbutyl acetate; 2-oxoglutarate; 2-phenylethanol; 3-methylbutanal; 4-aminobenzoate; 5-aminolevulinate; 5-formyltetrahydrofolic acid; 7,8-diaminononanoate; 8-amino-7-oxononanoate; 9H-xanthine; acetaldehyde; acetate; adenine; adenosine 3',5'-bismonophosphate; adenosine; allantoate; allantoin; trehalose; alpha-D-glucosamine 6-phosphate; ammonium; biotin; carbon dioxide; choline; citrate; cytidine; cytosine; D-arabinose; D-fructose; D-galactose; D-galacturonate; D-glucitol; D-mannose; D-ribose; D-xylose; decanoate; deoxycytidine; dTTP; episterol; ergosterol; ethanol; ethanolamine; ethyl acetate; fecosterol; FMN; folate; formate; fumarate; gamma-aminobutyrate; glutathione disulfide; glutathione; glycerol; L-glycine; glycolaldehyde; glyoxylate; guanine; guanosine; H+; hexadecanal; hypoxanthine; indol-3-ylacetaldehyde; inosine; iron(2+); isoamyl acetate; isoamylol; isobutanol; isobutyl acetate; isobutyraldehyde; L-alanine; L-arabinitol; L-arabinose; L-arginine; L-asparagine; L-aspartate; L-cysteine; L-glucitol; L-glutamate; L-glutamine; L-histidine; L-homoserine; L-isoleucine; L-leucine; L-lysine; L-methionine; L-phenylalanine; L-proline; L-serine; L-sorbose; L-threonine; L-tryptophan; L-tyrosine; L-valine; lanosterol; laurate; maltose; myo-inositol; N,N'-diformyldityrosine; nicotinate; NMN; octanoate; ornithine; oxaloacetate; palmitate; palmitoleate; pectin; phenethyl acetate; phenylacetaldehyde; phosphate; potassium; putrescine; pyridoxine; pyruvate; riboflavin; S-adenosyl-L-methionine; S-methyl-L-methionine; sn-glycero-3-phosphocholine; sodium; spermidine; spermine; stearate; succinate; sucrose; sulphate; sulphite; taurine; TDP; thiamine; TMP; thymidine; tryptophol; uracil; urea; uridine.

Boundary reactions, extracellular, leaves the system: H2O; xanthosine; xylitol; zymosterol; 14-demethyllanosterol; ergosta-5,7,22,24(28)-tetraen-3beta-ol; butyrate; hexanoate; oleate; myristate; raffinose; melibiose; cysteamine; methanol; Ala-Gly; 3-oxalomalate(3-); 6-O-alpha-D-glucopyranosyl-D-fructofuranose; 5-dehydro-D-gluconate; D-tagatose; turanose; D-glucose 6-phosphate; alpha-maltotriose; D-glucose 1-phosphate; methyl alpha-D-glucopyranoside; D-Glucosamine; glycerone; Ala-Gln; Ala-Leu; Gly-Gln; Ala-His; Gly-Asn; Ala-Glu; Gly-Met; Ala-Asp; Gly-Glu; Ala-Thr; Met-Ala; L-citrulline; 2-aminobutanoate; choline phosphate; glycerol 1-phosphate; 2-phospho-D-glyceric acid; GMP; 3-phospho-serine; O-phosphonatooxy-D-serine(2-); diphosphate; triphosphate; phosphoenolpyruvate; N(omega)-phospho-L-arginine; carbamoyl phosphate; O-phosphoethanolamine; cysteamine S-phosphate; guanosine 2'-monophosphate; glycerol 2-phosphate(2-); 3'-GMP; 2-phosphoglycolate; 6-phospho-D-gluconate; D-mannose 6-phosphate; 2',3'-cyclic GMP; O(4)-phospho-L-tyrosine; O-phospho-L-threonine; 3-phosphonato-D-glycerate(3-); adenosine 2'-phosphate; 3'-AMP; 2',3'-cyclic AMP; D-mannose 1-phosphate; AMP; N(alpha)-acetyl-L-methionine; L-Methionine S-oxide; 3-sulfino-L-alanine; N-acetyl-L-cysteine; L-cysteate; 2-hydroxyethane-1-sulfonate; acetoacetate; N-acetyl-L-glutamate; UMP; CMP; thymidine 5'-monophosphate; thymidine 3'-monophosphate; cytidine 2'-phosphate; uridine 2'-phosphate; 3'-UMP; 2',3'-cyclic CMP; 2',3'-cyclic UMP; chloride; Cu2(+); Mn(2+); Zn(2+); Mg(2+); Ca(2+).

Boundary reactions, extracellular, closed by default: bicarbonate; D-glucose; oxygen; (1->3)-beta-D-glucan; (R)-carnitine; (R)-lactate; (R)-mevalonate; (R)-pantothenate; (R,R)-2,3-butanediol; (S)-3-methyl-2-oxopentanoate; (S)-lactate; (S)-malate; 1-(sn-glycero-3-phospho)-1D-myo-inositol; 1-acylglycerophosphocholine; 2'-deoxyadenosine; 2'-deoxyguanosine; 2'-deoxyinosine; 2'-deoxyuridine; 2-isopropylmalate; 2-methylbutanal; 2-methylbutanol; 2-methylbutyl acetate; 2-oxoglutarate; 2-phenylethanol; 3-methylbutanal; 4-aminobenzoate; 5-aminolevulinate; 5-formyltetrahydrofolic acid; 7,8-diaminononanoate; 8-amino-7-oxononanoate; 9H-xanthine; acetaldehyde; acetate; adenine; adenosine 3',5'-bismonophosphate; adenosine; allantoate; allantoin; trehalose; alpha-D-glucosamine 6-phosphate; bicarbonate; biotin; carbon dioxide; choline; citrate; cytidine; cytosine; D-arabinose; D-fructose; D-galactose; D-galacturonate; D-glucitol; D-mannose; D-ribose; D-xylose; decanoate; deoxycytidine; dTTP; episterol; ergosterol; ethanol; ethanolamine; ethyl acetate; fecosterol; FMN; folate; formate; fumarate; gamma-aminobutyrate; glutathione disulfide; glutathione; glycerol; L-glycine; glycolaldehyde; glyoxylate; guanine; guanosine; hexadecanal; hypoxanthine; indol-3-ylacetaldehyde; inosine; isoamyl acetate; isoamylol; isobutanol; isobutyl acetate; isobutyraldehyde; L-alanine; L-arabinitol; L-arabinose; L-arginine; L-asparagine; L-aspartate; L-cysteine; L-glucitol; L-glutamate; L-glutamine; L-histidine; L-homoserine; L-isoleucine; L-leucine; L-lysine; L-methionine; L-phenylalanine; L-proline; L-serine; L-sorbose; L-threonine; L-tryptophan; L-tyrosine; L-valine; lanosterol; laurate; maltose; myo-inositol; N,N'-diformyldityrosine; nicotinate; NMN; octanoate; ornithine; oxaloacetate; palmitate; palmitoleate; pectin; phenethyl acetate; phenylacetaldehyde; putrescine; pyridoxine; pyruvate; riboflavin; S-adenosyl-L-methionine; S-methyl-L-methionine; sn-glycero-3-phosphocholine; spermidine; spermine; stearate; succinate; sucrose; sulphite; taurine; TDP; thiamine; TMP; thymidine; tryptophol; uracil; urea; uridine; xanthosine; xylitol; zymosterol.

Boundary reactions, extracellular, closed by default: 14-demethyllanosterol; ergosta-5,7,22,24(28)-tetraen-3beta-ol; butyrate; hexanoate; oleate; myristate; raffinose; melibiose; cysteamine; methanol; Ala-Gly; 3-oxalomalate(3-); 6-O-alpha-D-glucopyranosyl-D-fructofuranose; 5-dehydro-D-gluconate; D-tagatose; turanose; D-glucose 6-phosphate; alpha-maltotriose; D-glucose 1-phosphate; methyl alpha-D-glucopyranoside; D-Glucosamine; glycerone; Ala-Gln; Ala-Leu; Gly-Gln; Ala-His; Gly-Asn; Ala-Glu; Gly-Met; Ala-Asp; Gly-Glu; Ala-Thr; Met-Ala; L-citrulline; 2-aminobutanoate; choline phosphate; glycerol 1-phosphate; 2-phospho-D-glyceric acid; GMP; 3-phospho-serine; O-phosphonatooxy-D-serine(2-); diphosphate; triphosphate; phosphoenolpyruvate; N(omega)-phospho-L-arginine; carbamoyl phosphate; O-phosphoethanolamine; cysteamine S-phosphate; guanosine 2'-monophosphate; glycerol 2-phosphate(2-); 3'-GMP; 2-phosphoglycolate; 6-phospho-D-gluconate; D-mannose 6-phosphate; 2',3'-cyclic GMP; O(4)-phospho-L-tyrosine; O-phospho-L-threonine; 3-phosphonato-D-glycerate(3-); adenosine 2'-phosphate; 3'-AMP; 2',3'-cyclic AMP; D-mannose 1-phosphate; AMP; N(alpha)-acetyl-L-methionine; L-Methionine S-oxide; 3-sulfino-L-alanine; N-acetyl-L-cysteine; L-cysteate; 2-hydroxyethane-1-sulfonate; acetoacetate; N-acetyl-L-glutamate; UMP; CMP; thymidine 5'-monophosphate; thymidine 3'-monophosphate; cytidine 2'-phosphate; uridine 2'-phosphate; 3'-UMP; 2',3'-cyclic CMP; 2',3'-cyclic UMP.

Boundary reactions, cytoplasm, leaves the system: biomass.

Boundary reactions, cytoplasm, closed by default: lipid backbone; lipid chain; biomass; lipid backbone; lipid chain; cofactor.

Boundary reactions, cytoplasm, enters the system: cofactor; prot_pool.

Boundary reactions, extracellular, enters the system: ammonium; D-glucose; H+; iron(2+); oxygen; phosphate; potassium; sodium; sulphate; H2O; chloride; Cu2(+); Mn(2+); Zn(2+); Mg(2+); Ca(2+).